Organism: Sequoiadendron giganteum
Source: MapMan bin assignment (PLAZA 5.0)

RRNA (35):
SEGI_00948, SEGI_27163, SEGI_16207, SEGI_09483, SEGI_09721, SEGI_01124, SEGI_15035, SEGI_34651, SEGI_38856, SEGI_23989, SEGI_35111, SEGI_11850, SEGI_04037, SEGI_20713, SEGI_22907, SEGI_03037, SEGI_07896, SEGI_25022, SEGI_36208, SEGI_32651, SEGI_14143, SEGI_33476, SEGI_28404, SEGI_15076, SEGI_23350,
SEGI_17768, SEGI_38155, SEGI_01504, SEGI_41466, SEGI_27819, SEGI_26494, SEGI_01614, SEGI_23021, SEGI_41129, SEGI_20363

Large ribosomal subunit (102):
SEGI_20707, SEGI_26272, SEGI_29948, SEGI_31704, SEGI_29307, SEGI_31270, SEGI_04990, SEGI_17742, SEGI_13849, SEGI_31652, SEGI_08141, SEGI_22401, SEGI_22881, SEGI_40591, SEGI_15198, SEGI_24468, SEGI_17008, SEGI_30171, SEGI_16726, SEGI_09822, SEGI_05066, SEGI_21353, SEGI_30468, SEGI_20256, SEGI_27616,
SEGI_27262, SEGI_38320, SEGI_34290, SEGI_22316, SEGI_24695, SEGI_08867, SEGI_39799, SEGI_00231, SEGI_13997, SEGI_12162, SEGI_13893, SEGI_14436, SEGI_34851, SEGI_28100, SEGI_11973, SEGI_03690, SEGI_09963, SEGI_30906, SEGI_24907, SEGI_10683, SEGI_28633, SEGI_12798, SEGI_41534, SEGI_37203, SEGI_37645,
SEGI_20428, SEGI_20773, SEGI_23938, SEGI_36163, SEGI_24369, SEGI_14373, SEGI_11271, SEGI_17024, SEGI_30726, SEGI_34754, SEGI_24765, SEGI_13069, SEGI_39423, SEGI_06738, SEGI_02950, SEGI_37759, SEGI_21569, SEGI_13736, SEGI_37042, SEGI_04945, SEGI_26122, SEGI_03526, SEGI_00890, SEGI_27232, SEGI_07499,
SEGI_11866, SEGI_31815, SEGI_04875, SEGI_20136, SEGI_35886, SEGI_01247, SEGI_23991, SEGI_18618, SEGI_38227, SEGI_09211, SEGI_23026, SEGI_24158, SEGI_01689, SEGI_02382, SEGI_13203, SEGI_14610, SEGI_32427, SEGI_23935, SEGI_08571, SEGI_20496, SEGI_13678, SEGI_24235, SEGI_35987, SEGI_19573, SEGI_03932,
SEGI_07759, SEGI_40312

Small ribosomal subunit (77):
SEGI_00077 SEGI_00336 SEGI_00633 SEGI_01045 SEGI_01067 SEGI_01657 SEGI_03267 SEGI_03778 SEGI_04305 SEGI_04537 SEGI_04708 SEGI_04776 SEGI_04827 SEGI_05421 SEGI_05449 SEGI_05694 SEGI_07786 SEGI_09517 SEGI_10786 SEGI_11551 SEGI_11983 SEGI_12067 SEGI_12211 SEGI_12371 SEGI_12415
SEGI_12604 SEGI_13774 SEGI_14850 SEGI_15727 SEGI_16864 SEGI_16871 SEGI_17236 SEGI_17995 SEGI_18392 SEGI_19346 SEGI_19420 SEGI_20094 SEGI_20547 SEGI_20556 SEGI_21798 SEGI_22431 SEGI_23303 SEGI_24280 SEGI_24646 SEGI_25467 SEGI_26230 SEGI_26341 SEGI_26584 SEGI_26642 SEGI_27898
SEGI_28107 SEGI_29124 SEGI_29184 SEGI_30130 SEGI_30897 SEGI_31524 SEGI_31824 SEGI_32462 SEGI_32968 SEGI_33217 SEGI_33580 SEGI_33720 SEGI_34873 SEGI_35015 SEGI_35557 SEGI_35601 SEGI_35740 SEGI_36723 SEGI_36990 SEGI_37748 SEGI_37931 SEGI_38002 SEGI_38263 SEGI_39037 SEGI_39229
SEGI_40339 SEGI_41177

Assembly (1):
SEGI_34036

MapMan bin: Protein biosynthesis > ribosome biogenesis
Identifier: 17.1
Parent bin: Protein biosynthesis
Child terms with annotated genes: Protein biosynthesis > ribosome biogenesis > rRNA biosynthesis (35); Protein biosynthesis > ribosome biogenesis > large ribosomal subunit (LSU) (102); Protein biosynthesis > ribosome biogenesis > small ribosomal subunit (SSU) (77); Protein biosynthesis > ribosome biogenesis > ribosome assembly (1)
